Urea degradation in Paenibacillus beijingensis

Class: Nitrogen metabolism. Proteins placed by automatic annotation (unreviewed entries).

Sub-pathway: CO(2) and NH(3) from urea (urease route)
Step 1 of 1: urease (EC 3.5.1.5). Genes: ureA (VN24_18105, A0A0D5NLJ9), ureB (VN24_18110, A0A0D5NMC4), ureC (VN24_18115, A0A0D5NMJ3)
  urea + 2 H2O + H(+) = hydrogencarbonate + 2 NH4(+) [RHEA:20557]
